Pathway: Non-homologous end-joining - Phaethon lepturus (White-tailed tropicbird)
KEGG pathway plet03450
Organism: Phaethon lepturus (White-tailed tropicbird) (Eukaryotes > Animals > Birds > other Neoaves)
Genes are placed on KEGG's reference pathway by orthology. The organism may not use every step.
Class: Genetic Information Processing > Replication and repair

Genes
  XRCC6 (104617950): X-ray repair cross-complementing protein 6 isoform X1 [K10884]
  XRCC5 (104626446): X-ray repair cross-complementing protein 5 [K10885]
  DCLRE1C (104621631): protein artemis [K10887; EC 3.1.-.-]
  PRKDC (104622913): DNA-dependent protein kinase catalytic subunit [K06642; EC 2.7.11.1]
  POLL (104617929): DNA polymerase lambda isoform X1 [K03512; EC 2.7.7.7, 4.2.99.-]
  LIG4 (104615980): DNA ligase 4 [K10777; EC 6.5.1.1]
  XRCC4 (104624395): DNA repair protein XRCC4 [K10886]
  104627168: LOW QUALITY PROTEIN: DNA repair protein RAD50-like [K10866; EC 3.6.-.-]
  MRE11 (104617091): double-strand break repair protein MRE11A [K10865]
  FEN1 (104614372): flap endonuclease 1 [K04799; EC 3.1.-.-]
